GMP biosynthesis via salvage pathway in Photobacterium frigidiphilum

Class: Purine metabolism. Proteins placed by automatic annotation (unreviewed entries).

Sub-pathway: GMP from guanine
Step 1 of 1: hypoxanthine phosphoribosyltransferase (EC 2.4.2.8); xanthine phosphoribosyltransferase (EC 2.4.2.22). Genes: gpt (C9J12_02110, A0A2T3JRN6)
  GMP + diphosphate = guanine + 5-phospho-alpha-D-ribose 1-diphosphate [RHEA:25424]
  IMP + diphosphate = hypoxanthine + 5-phospho-alpha-D-ribose 1-diphosphate [RHEA:17973]
  XMP + diphosphate = xanthine + 5-phospho-alpha-D-ribose 1-diphosphate [RHEA:10800]

Not placed at a step:
Member: inosine kinase (EC 2.7.1.73). Genes: gsk (C9J12_06125, A0A2T3JMP0), gsk (C9J12_01175, A0A2T3JR81)
  inosine + ATP = IMP + ADP + H(+) [RHEA:21140]
  guanosine + ATP = GMP + ADP + H(+) [RHEA:27710]
